EMBL GEMs Halomonas subterranea CGMCC 1 6495: Alanine and Aspartate Metabolism
Organism: Halomonas subterranea CGMCC 1 6495
9 reactions and 12 genes.
The model file names no subsystems; reactions are grouped by the subsystem or pathway that their identifiers have in BiGG, VMH, KEGG or MetaCyc, so a group may be only a fragment of its pathway.

1. Alanine racemase, EC 5.1.1.1
   L-Alanine <=> D-Alanine  (cytosol)
   Genes: WP_092826132.1

2. D-Amino acid dehydrogenase, EC 1.4.99.1
   D-Alanine + FAD + H2O => FADH2 + Ammonium + Pyruvate  (cytosol)
   Genes: WP_092824503.1

3. L-alanine transaminase, EC 2.6.1.2
   2-Oxoglutarate + L-Alanine <=> L-Glutamate + Pyruvate  (cytosol)
   Genes: WP_066317978.1 or WP_092826886.1 or WP_092827078.1

4. Aspartate transaminase, EC 2.6.1.1
   2-Oxoglutarate + L-Aspartate <=> L-Glutamate + Oxaloacetate  (cytosol)
   Genes: WP_092824492.1 or WP_092827078.1 or WP_092828827.1

5. E L-alanine-alpha-keto acid aminotransferase, EC 2.6.1.12
   L-Alanine + Oxaloacetate <=> L-Aspartate + Pyruvate  (cytosol)
   Genes: WP_092826962.1

6. L-aspartate oxidase, EC 1.4.3.2
   L-Aspartate + H2O + O2 => Hydrogen peroxide + Ammonium + Oxaloacetate  (cytosol)
   Genes: WP_092828254.1

7. Aspartate semialdehyde dehydrogenase  irreversible, EC 1.2.1.11
   4-Phospho-L-aspartate + H+ + NADPH => L-Aspartate 4-semialdehyde + NADP+ + Phosphate  (cytosol)
   Genes: WP_092828801.1

8. L-asparaginase, EC 3.5.1.38
   L-Asparagine + H2O => L-Aspartate + Ammonium  (cytosol)
   Genes: WP_092826235.1 or WP_092828908.1

9. L-asparaginase, EC 3.5.1.38
   L-Asparagine + H2O => L-Aspartate + Ammonium  (periplasm)
   Genes: WP_092826235.1